Path2Models BMID000000141846: Ubiquinone and other terpenoid-quinone biosynthesis
Organism: Coccidioides immitis (strain RS)
8 reactions and 9 genes.
The model assigns no subsystems; reactions are grouped by the KEGG pathway of their KEGG reaction, so a group may be only a fragment of its pathway. Arrows are two-way because the pipeline did not curate directions.

1. 4-Hydroxyphenylpyruvate:oxygen oxidoreductase (hydroxylating,decarboxylating) (MNXR120_i), EC 1.13.11.27
   CO(2) + homogentisate <=> 3-(4-hydroxyphenyl)pyruvate + dioxygen  (intracellular)
   Genes: CIMG_01310 or CIMG_01466

2. L-tyrosine:2-oxoglutarate aminotransferase (MNXR32524_i), EC 2.6.1.1, 2.6.1.5, 2.6.1.57, 2.6.1.9
   2-oxoglutarate + L-tyrosine zwitterion <=> 3-(4-hydroxyphenyl)pyruvate + L-glutamate  (intracellular)
   Genes: CIMG_04628 or CIMG_01452 or CIMG_07862 or CIMG_03362

3. R08773 (MNXR18374_i), EC 1.14.13.-
   H2O + 2-Polyprenyl-6-methoxy-1,4-benzoquinone <=> dioxygen + 2-Polyprenyl-6-methoxyphenol  (intracellular)
   Genes: CIMG_00622

4. R04982 (MNXR15863_i), EC 1.14.13.-
   H2O + 2-hexaprenyl-6-methoxy-1,4-benzoquinone <=> dioxygen + 2-hexaprenyl-6-methoxyphenol  (intracellular)
   Genes: CIMG_00622

5. R08775 (MNXR60918_i), EC 1.14.13.-
   H2O + NADP(+) + 2-Polyprenyl-3-methyl-5-hydroxy-6-methoxy-1,4-benzoquinone <=> H(+) + dioxygen + NADPH + 2-Polyprenyl-3-methyl-6-methoxy-1,4-benzoquinone  (intracellular)
   Genes: CIMG_05595

6. R08774 (MNXR60917_i), EC 2.1.1.201
   S-adenosyl-L-homocysteine + 2-Polyprenyl-3-methyl-6-methoxy-1,4-benzoquinone <=> S-adenosyl-L-methionine + 2-Polyprenyl-6-methoxy-1,4-benzoquinone  (intracellular)
   Genes: CIMG_01356

7. R04983 (MNXR59752_i), EC 2.1.1.201
   H(+) + S-adenosyl-L-homocysteine + 2-Hexaprenyl-3-methyl-6-methoxy-1,4-benzoquinone <=> S-adenosyl-L-methionine + 2-hexaprenyl-6-methoxy-1,4-benzoquinone  (intracellular)
   Genes: CIMG_01356

8. R04984 (MNXR59753_i), EC 1.14.13.-
   H(+) + H2O + NADP(+) + 2-Hexaprenyl-3-methyl-5-hydroxy-6-methoxy-1,4-benzoquinone <=> H(+) + dioxygen + NADPH + 2-Hexaprenyl-3-methyl-6-methoxy-1,4-benzoquinone  (intracellular)
   Genes: CIMG_05595